L-arginine degradation via ADI pathway in Photobacterium aquimaris

Class: Amino-acid degradation. Proteins placed by automatic annotation (unreviewed entries).

Sub-pathway: carbamoyl phosphate from L-arginine
Step 1 of 2: arginine deiminase (EC 3.5.3.6). Genes: arcA_2 (PAQU9191_03142, A0A1Y6L0H4)
  L-arginine + H2O = L-citrulline + NH4(+) [RHEA:19597]
